Organism: Mycolicibacterium anyangense. Proteins placed by automatic annotation (unreviewed entries).

Sub-pathway: 2-hydroxy-3-oxobutyl phosphate from D-ribulose 5-phosphate
Step 1 of 1: 3,4-dihydroxy-2-butanone-4-phosphate synthase (EC 4.1.99.12). Genes: ribA1 (MANY_01540, A0A6N4W3Y8)
  D-ribulose 5-phosphate = (2S)-2-hydroxy-3-oxobutyl phosphate + formate + H(+) [RHEA:18457]
Step 1 of 1: 3,4-dihydroxy-2-butanone-4-phosphate synthase (EC 4.1.99.12); GTP cyclohydrolase II (EC 3.5.4.25). Genes: ribBA (MANY_10370, A0A6N4W1F4)
  D-ribulose 5-phosphate = (2S)-2-hydroxy-3-oxobutyl phosphate + formate + H(+) [RHEA:18457]
  GTP + 4 H2O = 2,5-diamino-6-hydroxy-4-(5-phosphoribosylamino)-pyrimidine + formate + 2 phosphate + 3 H(+) [RHEA:23704]

Sub-pathway: 5-amino-6-(D-ribitylamino)uracil from GTP
Step 2 of 4: diaminohydroxyphosphoribosylaminopyrimidine deaminase (EC 3.5.4.26); 5-amino-6-(5-phosphoribosylamino)uracil reductase (EC 1.1.1.193). Genes: ribD (MANY_10190, A0A6N4W6M9)
  2,5-diamino-6-hydroxy-4-(5-phosphoribosylamino)-pyrimidine + H2O + H(+) = 5-amino-6-(5-phospho-D-ribosylamino)uracil + NH4(+) [RHEA:21868]
  5-amino-6-(5-phospho-D-ribitylamino)uracil + NADP(+) = 5-amino-6-(5-phospho-D-ribosylamino)uracil + NADPH + H(+) [RHEA:17845]

Sub-pathway: riboflavin from 2-hydroxy-3-oxobutyl phosphate and 5-amino-6-(D-ribitylamino)uracil
Step 1 of 2: 6,7-dimethyl-8-ribityllumazine synthase (EC 2.5.1.78). Genes: ribH (MANY_10380, A0A6N4W8U9)
  (2S)-2-hydroxy-3-oxobutyl phosphate + 5-amino-6-(D-ribitylamino)uracil = 6,7-dimethyl-8-(1-D-ribityl)lumazine + phosphate + 2 H2O + H(+) [RHEA:26152]

Not placed at a step:
Other members. Genes: MANY_39560 (A0A6N4WC71), MANY_41900 (A0A6N4WEM6)

Pathway: riboflavin biosynthesis (cofactor biosynthesis) in Mycolicibacterium anyangense.
